MapMan bin: External stimuli response > light > red/far red light > transcriptional regulator (PIF)
Species: Sorghum bicolor
Database: MapMan bin assignment (PLAZA 5.0)
Identifier: 26.1.1.7
Parent bin: External stimuli response > light > red/far red light

Genes assigned to this bin (5):
LOC110433966, LOC8062228, LOC8070136, LOC8071295, LOC8086399
